# Cholesterol metabolism - Mesocricetus auratus (golden hamster)
KEGG pathway maua04979
Organism: Mesocricetus auratus (golden hamster) (Eukaryotes > Animals > Mammals > Rodents)
Projected from a reference pathway through KEGG orthologs, so not all of it need apply to this organism.
Class: Organismal Systems > Digestive system

Cholesterol is an essential component of mammalian cell membranes as well as a precursor of bile acids, vitamin D and steroid hormones. Cholesterol homeostasis in humans is regulated by well-balanced mechanisms of intestinal uptake, endogenous synthesis, transport in lipoprotein particles, and biliary excretion. Its abnormal metabolism can lead to increased risk for various endocrine disorders and cardiovascular diseases.

Interactions and regulation (reference wiring, genes placed by orthology):
* Apoc2 activates Lpl.
* Abca1 binds Apoa1.
* Apoa1 activates Lcat.
* Apoc1 activates Lcat.
* Apoh activates Lpl.
* Angptl8 activates Angptl3/Angptl4.
* Angptl3/Angptl4 inhibits Lpl.
* Apoa1 binds Abca1.
* Apoc1 inhibits Cetp.
* Apob binds Sort1 and Ldlr.
* Pcsk9 inhibits Ldlr by binding.
* Ldlrap1 binds Ldlr.
* Apoe binds Lrp1/Lrp2.
* Lrpap1 inhibits Lrp1/Lrp2.
* Mylip ubiquitinates Ldlr.
* Npc1 binds Osbpl5.
* Vdac1/Vdac2/Vdac3 binds Tspo.
* Tspo binds Vdac1/Vdac2/Vdac3.
* Vdac1/Vdac2/Vdac3 binds Star.
* Sort1 binds Apob.

Genes:
* 101842686: sterol 26-hydroxylase, mitochondrial [K00488; EC 1.14.15.15]
* Cyp7a1 (101824665): cholesterol 7-alpha-monooxygenase [K00489; EC 1.14.14.23]
* Soat1 (101835581): sterol O-acyltransferase 1 [K00637; EC 2.3.1.26]
* Soat2 (101839263): sterol O-acyltransferase 2 [K00637; EC 2.3.1.26]
* Lcat (101823034): phosphatidylcholine-sterol acyltransferase isoform X1 [K00650; EC 2.3.1.43]
* Lipa (101843906): lysosomal acid lipase/cholesteryl ester hydrolase [K01052; EC 3.1.1.13]
* Lpl (101841994): lipoprotein lipase precursor [K01059; EC 3.1.1.34]
* Apoe (101839625): apolipoprotein E [K04524]
* Lrp1 (101832388): prolow-density lipoprotein receptor-related protein 1 isoform X1 [K04550]
* Abca1 (101838333): phospholipid-transporting ATPase ABCA1 isoform X2 [K05641]
* Abcb11 (101841670): bile salt export pump isoform X1 [K05664]
* Abcg5 (101827940): ATP-binding cassette sub-family G member 5 [K05683]
* Abcg8 (101838417): ATP-binding cassette sub-family G member 8 isoform X1 [K05684]
* Tspo (101824050): translocator protein [K05770]
* Vdac1 (106023283): voltage-dependent anion-selective channel protein 1 [K05862]
* Vapa (101826633): vesicle-associated membrane protein-associated protein A [K06096]
* Lrp2 (101840599): low-density lipoprotein receptor-related protein 2 [K06233]
* Cd36 (101829279): platelet glycoprotein 4 [K06259]
* Apoa1 (101841336): apolipoprotein A-I precursor [K08757]
* Apoa2 (101840339): apolipoprotein A-II [K08758]
* Apoc3 (101831297): apolipoprotein C-III [K08759]
* Apoa4 (101831562): apolipoprotein A-IV [K08760]
* Pltp (101825013): phospholipid transfer protein [K08761]
* Angptl4 (101840949): angiopoietin-related protein 4 [K08767]
* Mylip (101840514): E3 ubiquitin-protein ligase MYLIP isoform X1 [K10637; EC 2.3.2.27]
* Vapb (101832801): vesicle-associated membrane protein-associated protein B/C [K10707]
* Npc1 (101839696): NPC intracellular cholesterol transporter 1 [K12385]
* Sort1 (101825752): sortilin [K12388]
* Ldlr (101828208): low-density lipoprotein receptor isoform X1 [K12473]
* Ldlrap1 (101835344): low density lipoprotein receptor adapter protein 1 [K12474]
* Pcsk9 (101840915): proprotein convertase subtilisin/kexin type 9 [K13050; EC 3.4.21.-]
* Npc2 (101834423): NPC intracellular cholesterol transporter 2 [K13443]
* Scarb1 (101843890): scavenger receptor class B member 1 isoform X1 [K13885]
* Nceh1 (101827136): neutral cholesterol ester hydrolase 1 [K14349; EC 3.1.1.-]
* Apob (101840391): apolipoprotein B-100 [K14462]
* Vdac2 (101826831): voltage-dependent anion-selective channel protein 2 [K15040]
* Vdac3 (101833472): voltage-dependent anion-selective channel protein 3 isoform X1 [K15041]
* Cetp (101825761): cholesteryl ester transfer protein [K16835]
* Star (101844174): steroidogenic acute regulatory protein, mitochondrial [K16931]
* Apoh (101836971): beta-2-glycoprotein 1 [K17305]
* Osbpl5 (101842116): oxysterol-binding protein-related protein 5 [K20464]
* Lipc (101831319): hepatic triacylglycerol lipase [K22283; EC 3.1.1.3]
* Lipg (101842081): endothelial lipase [K22284; EC 3.1.1.3]
* Apoc1 (101825021): apolipoprotein C-I [K22286]
* Apoc2 (101839353): apolipoprotein C-II [K22287]
* Angptl3 (101833513): angiopoietin-like 3 [K22288]
* Angptl8 (101826982): angiopoietin-like 8 [K22289]
* Lrpap1 (101842506): alpha-2-macroglobulin receptor-associated protein [K22290]
